L-lysine biosynthesis via DAP pathway in Clostridium fermenticellae

Class: Amino-acid biosynthesis. Proteins placed by automatic annotation (unreviewed entries).

Sub-pathway: (S)-tetrahydrodipicolinate from L-aspartate
Step 1 of 4: aspartate kinase (EC 2.7.2.4). Genes: D4Z93_10035 (A0A386H5M4)
  L-aspartate + ATP = 4-phospho-L-aspartate + ADP [RHEA:23776]
Step 2 of 4: aspartate-semialdehyde dehydrogenase (EC 1.2.1.11). Genes: asd (D4Z93_04225, A0A386H2G7)
  L-aspartate 4-semialdehyde + phosphate + NADP(+) = 4-phospho-L-aspartate + NADPH + H(+) [RHEA:24284]
Step 3 of 4: 4-hydroxy-tetrahydrodipicolinate synthase (EC 4.3.3.7). Genes: dapA (D4Z93_04220, A0A386H239)
  L-aspartate 4-semialdehyde + pyruvate = (2S,4S)-4-hydroxy-2,3,4,5-tetrahydrodipicolinate + H2O + H(+) [RHEA:34171]
Step 4 of 4: 4-hydroxy-tetrahydrodipicolinate reductase (EC 1.17.1.8). Genes: dapB (D4Z93_11860, A0A386H5Z3)
  (S)-2,3,4,5-tetrahydrodipicolinate + NAD(+) + H2O = (2S,4S)-4-hydroxy-2,3,4,5-tetrahydrodipicolinate + NADH + H(+) [RHEA:35323]
  (S)-2,3,4,5-tetrahydrodipicolinate + NADP(+) + H2O = (2S,4S)-4-hydroxy-2,3,4,5-tetrahydrodipicolinate + NADPH + H(+) [RHEA:35331]
Step 4 of 4: 4-hydroxy-tetrahydrodipicolinate reductase (EC 1.17.1.8). Genes: dapB (D4Z93_04215, A0A386H274), dapB (D4Z93_06710, A0A386H414)
  (S)-2,3,4,5-tetrahydrodipicolinate + NADP(+) + H2O = (2S,4S)-4-hydroxy-2,3,4,5-tetrahydrodipicolinate + NADPH + H(+) [RHEA:35331]
  (S)-2,3,4,5-tetrahydrodipicolinate + NAD(+) + H2O = (2S,4S)-4-hydroxy-2,3,4,5-tetrahydrodipicolinate + NADH + H(+) [RHEA:35323]

Sub-pathway: LL-2,6-diaminopimelate from (S)-tetrahydrodipicolinate (acetylase route)
Step 1 of 3: tetrahydrodipicolinate N-acetyltransferase (EC 2.3.1.89). Genes: dapD (D4Z93_04190, A0A386H240)
  (S)-2,3,4,5-tetrahydrodipicolinate + acetyl-CoA + H2O = L-2-acetamido-6-oxoheptanedioate + CoA [RHEA:13085]

Sub-pathway: DL-2,6-diaminopimelate from LL-2,6-diaminopimelate
Step 1 of 1: diaminopimelate epimerase (EC 5.1.1.7). Genes: dapF (D4Z93_08775, A0A386H4M3)
  (2S,6S)-2,6-diaminopimelate = meso-2,6-diaminopimelate [RHEA:15393]

Sub-pathway: L-lysine from DL-2,6-diaminopimelate
Step 1 of 1: diaminopimelate decarboxylase (EC 4.1.1.20). Genes: lysA (D4Z93_10030, A0A386H550)
  meso-2,6-diaminopimelate + H(+) = L-lysine + CO2 [RHEA:15101]
